D-gluconate degradation in Colletotrichum nymphaeae SA-01

Class: Carbohydrate acid metabolism. Proteins placed by automatic annotation (unreviewed entries).

Member: gluconokinase (EC 2.7.1.12). Genes: CNYM01_00773 (A0A135TFN7), CNYM01_03594 (A0A135TSP9), CNYM01_11110 (A0A135UH43)
  D-gluconate + ATP = 6-phospho-D-gluconate + ADP + H(+) [RHEA:19433]
